Organism: Catenaria anguillulae PL171. Proteins placed by automatic annotation (unreviewed entries).

Member: tRNA (guanine(46)-N(7))-methyltransferase (EC 2.1.1.33). Genes: TRM8 (BCR44DRAFT_1482767, A0A1Y2HY51)
  guanosine(46) in tRNA + S-adenosyl-L-methionine = N(7)-methylguanosine(46) in tRNA + S-adenosyl-L-homocysteine [RHEA:42708]
Other members. Genes: BCR44DRAFT_1496862 (A0A1Y2HXU5)

Pathway: N(7)-methylguanine-tRNA biosynthesis (trna modification) in Catenaria anguillulae PL171.
